Oxidoreductases: acting on paired donors, with incorporation or reduction of molecular oxygen. The oxygen incorporated need not be derived from O2 (EC 1.14) in the metabolic network rhea_COXBU of Coxiella burnetii (strain RSA 493 / Nine Mile phase I)

- 3-demethoxyubiquinol 3-hydroxylase: a 5-methoxy-2-methyl-3-(all-trans-polyprenyl)benzene-1,4-diol + AH2 + O2 <=> a 3-demethylubiquinol + A + H2O [generic compartment 1]. Genes: CBU_1870. EC 1.14.99.60
